16S rRNA modification in Wigglesworthia glossinidia endosymbiont of Glossina morsitans

Genome GCF_000247565.1 (Gammaproteobacteria); 8 of 16 orthologous groups present.

- RsmA, 16S rRNA A1518 and A1519 N6-dimethyltransferase RsmA/KsgA/DIM1 (COG0030; EC 2.1.1.182): WIGMOR_RS00115 (WP_014353822.1, 261 aa)
- RsmD, 16S rRNA G966 N2-methylase RsmD (COG0742; EC 2.1.1.171): WIGMOR_RS00375 (WP_014353873.1, 191 aa)
- RsmE, 16S rRNA U1498 N3-methylase RsmE (COG1385; EC 2.1.1.193): WIGMOR_RS03095 (WP_014354368.1, 242 aa)
- RmsH, 16S rRNA C1402 N4-methylase RsmH (COG0275; EC 2.1.1.199): WIGMOR_RS02875 (WP_014354325.1, 307 aa)
- RsmI, 16S rRNA C1402 (ribose-2'-O) methylase RsmI (COG0313; EC 2.1.1.198): WIGMOR_RS01550 (WP_014354086.1, 284 aa)
- RimM, 16S rRNA maturation factor RimM (COG0806): WIGMOR_RS02670 (WP_014354289.1, 180 aa)
- YbeY, 16S rRNA maturation RNase YbeY (COG0319): WIGMOR_RS01565 (WP_014354089.1, 111 aa)
- RlmE, 16S rRNA U1369 methylase RlmE/FtsJ (COG0293): WIGMOR_RS02775 (WP_014354307.1, 203 aa)
Not found in this genome: RsmB (COG0144), RsmC (COG2813), RsmG (COG0357), RsuA (COG1187), IMP4 (COG2136), Nop10 (COG2260), Tsr3 (COG2042), GAR1 (COG3277)
